One subsystem of EMBL GEMs Mycobacterium litorale F4, a genome-scale metabolic model of Mycobacterium litorale F4: 49 reactions and 32 genes.
The model file names no subsystems; reactions are grouped by the subsystem or pathway that their identifiers have in BiGG, VMH, KEGG or MetaCyc, so a group may be only a fragment of its pathway.

reaction | equation | compartment | EC | gene rule | PMID
Acetyl-CoA acyltransferase (hexadecanoyl-CoA), (r) | 3-Oxooctadecanoyl-CoA + CoA ⇌ Acetyl-CoA + Palmitoyl-CoA (n-C16:0CoA) | cytosol | - | WP_078018220.1 or WP_078019744.1 or WP_078020910.1 | -
Acetyl-CoA C-acetyltransferase | 2 Acetyl-CoA ⇌ Acetoacetyl-CoA + CoA | cytosol | 2.3.1.9 | WP_078018165.1 or WP_078018220.1 or WP_078018454.1 or WP_078019744.1 or WP_078020910.1 or WP_078021590.1 | -
3-hydroxyacyl-CoA dehydrogenase (acetoacetyl-CoA) | Acetoacetyl-CoA + H+ + NADH ⇌ (S)-3-Hydroxybutanoyl-CoA + NAD+ | cytosol | 1.1.1.35 | WP_078021539.1 | -
3-hydroxyacyl-CoA dehydratase (3-hydroxybutanoyl-CoA) | (S)-3-Hydroxybutanoyl-CoA ⇌ Crotonoyl-CoA + H2O | cytosol | 4.2.1.55 | WP_078018163.1 or WP_078019209.1 or WP_078020137.1 or WP_078020301.1 or WP_078020800.1 | -
Acyl-CoA dehydrogenase (butanoyl-CoA) | Butanoyl-CoA + FAD ⇌ Crotonoyl-CoA + FADH2 | cytosol | 1.3.99.3 | WP_078017400.1 or WP_078017403.1 or WP_078017417.1 or WP_078017433.1 or WP_078018139.1 or WP_078020343.1 or WP_078020542.1 or WP_078020912.1 | -
3-hydroxyacyl-CoA dehydrogenase (acetoacetyl-CoA) | (S)-3-Hydroxybutanoyl-CoA + NAD+ → Acetoacetyl-CoA + H+ + NADH | cytosol | 1.1.1.35 | WP_078018233.1 | -
3-ketoacyl-CoA thiolase | Acetoacetyl-CoA + CoA → 2 Acetyl-CoA | cytosol | 2.3.1.9 | WP_078018220.1 or WP_078019744.1 or WP_078021069.1 | -
Acetyl-CoA C-acyltransferase (butanoyl-CoA) (r) | Acetyl-CoA + Butanoyl-CoA ⇌ 3-Oxohexanoyl-CoA + CoA | cytosol | 2.3.1.9 | WP_078018165.1 or WP_078018220.1 or WP_078019744.1 or WP_078020910.1 | -
3-hydroxyacyl-CoA dehydrogenase (3-oxohexanoyl-CoA) | 3-Oxohexanoyl-CoA + H+ + NADH ⇌ (S)-3-Hydroxyhexanoyl-CoA + NAD+ | cytosol | 1.1.1.35 | WP_078021539.1 | -
3-hydroxyacyl-CoA dehydratase (3-hydroxyhexanoyl-CoA) | (S)-3-Hydroxyhexanoyl-CoA ⇌ H2O + Trans-Hex-2-enoyl-CoA | cytosol | 4.2.1.74 | WP_078018163.1 or WP_078019209.1 or WP_078019941.1 or WP_078020137.1 or WP_078020301.1 or WP_078020800.1 | -
Acyl-CoA dehydrogenase (hexanoyl-CoA) | FAD + Hexanoyl-CoA (n-C6:0CoA) ⇌ FADH2 + Trans-Hex-2-enoyl-CoA | cytosol | 1.3.99.3 | WP_078017400.1 or WP_078017403.1 or WP_078017417.1 or WP_078017433.1 or WP_078018139.1 or WP_078020343.1 or WP_078020542.1 or WP_078020912.1 | -
3-hydroxyacyl-CoA dehydrogenase (3-oxohexanoyl-CoA) | (S)-3-Hydroxyhexanoyl-CoA + NAD+ → 3-Oxohexanoyl-CoA + H+ + NADH | cytosol | 1.1.1.35 | WP_078018233.1 | -
Acetyl-CoA C-acyltransferase (hexanoyl-CoA) (r) | Acetyl-CoA + Hexanoyl-CoA (n-C6:0CoA) ⇌ 3-Oxooctanoyl-CoA + CoA | cytosol | 2.3.1.9 | WP_078018165.1 or WP_078018220.1 or WP_078019744.1 or WP_078020910.1 | -
3-hydroxyacyl-CoA dehydrogenase (3-oxooctanoyl-CoA) | 3-Oxooctanoyl-CoA + H+ + NADH ⇌ (S)-3-Hydroxyoctanoyl-CoA + NAD+ | cytosol | 1.1.1.35 | WP_078021539.1 | -
3-hydroxyacyl-CoA dehydratase (3-hydroxyoctanoyl-CoA) | (S)-3-Hydroxyoctanoyl-CoA ⇌ H2O + Trans-Oct-2-enoyl-CoA | cytosol | 4.2.1.74 | WP_078018163.1 or WP_078019209.1 or WP_078019941.1 or WP_078020137.1 or WP_078020301.1 or WP_078020800.1 | -
Acyl-CoA dehydrogenase (octanoyl-CoA) | FAD + Octanoyl-CoA (n-C8:0CoA) ⇌ FADH2 + Trans-Oct-2-enoyl-CoA | cytosol | 1.3.99.3 | WP_078017400.1 or WP_078017403.1 or WP_078017417.1 or WP_078017433.1 or WP_078018139.1 or WP_078020343.1 or WP_078020542.1 or WP_078020912.1 | -
3-hydroxyacyl-CoA dehydrogenase (3-oxooctanoyl-CoA) | (S)-3-Hydroxyoctanoyl-CoA + NAD+ → 3-Oxooctanoyl-CoA + H+ + NADH | cytosol | 1.1.1.35 | WP_078018233.1 | -
Acetyl-CoA C-acyltransferase (octanoyl-CoA) (r) | Acetyl-CoA + Octanoyl-CoA (n-C8:0CoA) ⇌ 3-Oxodecanoyl-CoA + CoA | cytosol | 2.3.1.9 | WP_078018165.1 or WP_078018220.1 or WP_078019744.1 or WP_078020910.1 | -
3-hydroxyacyl-CoA dehydrogenase (3-oxodecanoyl-CoA) | 3-Oxodecanoyl-CoA + H+ + NADH ⇌ (S)-3-Hydroxydecanoyl-CoA + NAD+ | cytosol | 1.1.1.35 | WP_078021539.1 | -
3-hydroxyacyl-CoA dehydratase (3-hydroxydecanoyl-CoA) | (S)-3-Hydroxydecanoyl-CoA ⇌ Trans-Dec-2-enoyl-CoA + H2O | cytosol | 4.2.1.74 | WP_078018163.1 or WP_078019209.1 or WP_078019941.1 or WP_078020137.1 or WP_078020301.1 or WP_078020800.1 | -
Acyl-CoA dehydrogenase (decanoyl-CoA) | Decanoyl-CoA (n-C10:0CoA) + FAD ⇌ Trans-Dec-2-enoyl-CoA + FADH2 | cytosol | 1.3.99.3 | WP_078017400.1 or WP_078017403.1 or WP_078017417.1 or WP_078017433.1 or WP_078018139.1 or WP_078020343.1 or WP_078020542.1 or WP_078020912.1 | -
3-hydroxyacyl-CoA dehydrogenase (3-oxodecanoyl-CoA) | (S)-3-Hydroxydecanoyl-CoA + NAD+ → 3-Oxodecanoyl-CoA + H+ + NADH | cytosol | 1.1.1.35 | WP_078018233.1 | -
Acetyl-CoA C-acyltransferase (dodecanoyl-CoA) (r) | Acetyl-CoA + Dodecanoyl-CoA (n-C12:0CoA) ⇌ 3-Oxotetradecanoyl-CoA + CoA | cytosol | 2.3.1.9 | WP_078018165.1 or WP_078018220.1 or WP_078019744.1 or WP_078020910.1 | -
3-hydroxyacyl-CoA dehydrogenase (3-oxotetradecanoyl-CoA) | 3-Oxotetradecanoyl-CoA + H+ + NADH ⇌ (S)-3-Hydroxytetradecanoyl-CoA + NAD+ | cytosol | 1.1.1.35 | WP_078021539.1 | -
3-hydroxyacyl-CoA dehydratase (3-hydroxytetradecanoyl-CoA) | (S)-3-Hydroxytetradecanoyl-CoA ⇌ H2O + Trans-Tetradec-2-enoyl-CoA | cytosol | 4.2.1.74 | WP_078018163.1 or WP_078019209.1 or WP_078019941.1 or WP_078020137.1 or WP_078020301.1 or WP_078020800.1 | -
Acyl-CoA dehydrogenase (tetradecanoyl-CoA) | FAD + Tetradecanoyl-CoA (n-C14:0CoA) ⇌ FADH2 + Trans-Tetradec-2-enoyl-CoA | cytosol | 1.3.99.3 | WP_078017400.1 or WP_078017403.1 or WP_078017417.1 or WP_078017433.1 or WP_078018139.1 or WP_078020343.1 or WP_078020542.1 or WP_078020912.1 | -
3-cis-2-trans-enoyl-CoA isomerase | Tetradecenoyl-CoA (n-C14:1CoA) ⇌ Trans-Tetradec-2-enoyl-CoA | cytosol | 5.3.3.8 | WP_078019209.1 or WP_078020137.1 or WP_078020301.1 or WP_078020800.1 | -
3-hydroxyacyl-CoA dehydrogenase (3-oxotetradecanoyl-CoA) | (S)-3-Hydroxytetradecanoyl-CoA + NAD+ → 3-Oxotetradecanoyl-CoA + H+ + NADH | cytosol | 1.1.1.35 | WP_078018233.1 | -
Acetyl-CoA C-acyltransferase (tetradecanoyl-CoA) (r) | Acetyl-CoA + Tetradecanoyl-CoA (n-C14:0CoA) ⇌ 3-Oxohexadecanoyl-CoA + CoA | cytosol | 2.3.1.9 | WP_078018165.1 or WP_078018220.1 or WP_078019744.1 or WP_078020910.1 | -
3-hydroxyacyl-CoA dehydrogenase (3-oxohexadecanoyl-CoA) | 3-Oxohexadecanoyl-CoA + H+ + NADH ⇌ (S)-3-Hydroxyhexadecanoyl-CoA + NAD+ | cytosol | 1.1.1.35 | WP_078021539.1 | -
3-hydroxyacyl-CoA dehydratase (3-hydroxyhexadecanoyl-CoA) | (S)-3-Hydroxyhexadecanoyl-CoA ⇌ H2O + Trans-Hexadec-2-enoyl-CoA | cytosol | 4.2.1.74 | WP_078018163.1 or WP_078019209.1 or WP_078019941.1 or WP_078020137.1 or WP_078020301.1 or WP_078020800.1 | -
Acyl-CoA dehydrogenase (hexadecanoyl-CoA) | FAD + Palmitoyl-CoA (n-C16:0CoA) ⇌ FADH2 + Trans-Hexadec-2-enoyl-CoA | cytosol | 1.3.99.3 | WP_078017400.1 or WP_078017403.1 or WP_078017417.1 or WP_078017433.1 or WP_078018139.1 or WP_078020343.1 or WP_078020542.1 or WP_078020912.1 | -
3-cis-2-trans-enoyl-CoA isomerase | Hexadecenoyl-CoA (n-C16:1CoA) ⇌ Trans-Hexadec-2-enoyl-CoA | cytosol | 5.3.3.8 | WP_078019209.1 or WP_078020137.1 or WP_078020301.1 or WP_078020800.1 | -
3-hydroxyacyl-CoA dehydrogenase (3-oxohexadecanoyl-CoA) | (S)-3-Hydroxyhexadecanoyl-CoA + NAD+ → 3-Oxohexadecanoyl-CoA + H+ + NADH | cytosol | 1.1.1.35 | WP_078018233.1 | -
Acetyl-CoA carboxylase | Acetyl-CoA + ATP + Bicarbonate → ADP + H+ + Malonyl-CoA + Phosphate | cytosol | 6.4.1.2 | (WP_078020445.1 and WP_078021389.1) or (WP_078020484.1 and WP_078020485.1) or (WP_078020484.1 and WP_078020846.1) | -
Malonyl-CoA-ACP transacylase | Acyl carrier protein + Malonyl-CoA ⇌ CoA + Malonyl-[acyl-carrier protein] | cytosol | 2.3.1.86 | WP_078017977.1 | -
Beta-ketoacyl-ACP synthase | Acetyl-ACP + H+ + Malonyl-[acyl-carrier protein] → Acyl carrier protein + Acetoacetyl-ACP + CO2 | cytosol | 2.3.1.86 | WP_078019204.1 or WP_078020380.1 | -
Acetyl-CoA ACP transacylase | Acyl carrier protein + Acetyl-CoA ⇌ Acetyl-ACP + CoA | cytosol | 2.3.1.86 | WP_078019204.1 or WP_078022238.1 | -
Beta-ketoacyl-ACP synthase (2) | Acetyl-CoA + H+ + Malonyl-[acyl-carrier protein] → Acetoacetyl-ACP + CO2 + CoA | cytosol | 2.3.1.180 | WP_078019204.1 or WP_078022238.1 | -
Malonyl-ACP decarboxylase | H+ + Malonyl-[acyl-carrier protein] → Acetyl-ACP + CO2 | cytosol | 4.1.1.87 | WP_078019204.1 | -
Acyl-CoA dehydrogenase (dodecanoyl-CoA) | Dodecanoyl-CoA (n-C12:0CoA) + FAD → Trans-Dodec-2-enoyl-CoA + FADH2 | cytosol | 1.3.99.3 | WP_078017400.1 or WP_078017403.1 or WP_078017417.1 or WP_078017433.1 or WP_078018139.1 or WP_078020343.1 or WP_078020542.1 or WP_078020912.1 | -
3-hydroxyacyl-CoA dehydratase (3-hydroxydodecanoyl-CoA) | (S)-3-Hydroxydodecanoyl-CoA ⇌ Trans-Dodec-2-enoyl-CoA + H2O | cytosol | 4.2.1.74 | WP_078018163.1 or WP_078019209.1 or WP_078020137.1 or WP_078020301.1 or WP_078020800.1 | -
Acyl-CoA dehydrogenase (octadecanoyl-CoA) | FAD + Stearoyl-CoA (n-C18:0CoA) ⇌ FADH2 + Trans-Octadec-2-enoyl-CoA | cytosol | - | WP_078017400.1 or WP_078017403.1 or WP_078017417.1 or WP_078017433.1 or WP_078018139.1 or WP_078020343.1 or WP_078020542.1 or WP_078020912.1 | -
3-cis-2-trans-enoyl-CoA isomerase | Octadecenoyl-CoA (n-C18:1CoA) ⇌ Trans-Octadec-2-enoyl-CoA | cytosol | 5.3.3.8 | WP_078019209.1 or WP_078020137.1 or WP_078020301.1 or WP_078020800.1 | -
3-hydroxyacyl-CoA dehydratase (3-hydroxyoctadecanoyl-CoA) | (S)-3-Hydroxyoctadecanoyl-CoA ⇌ H2O + Trans-Octadec-2-enoyl-CoA | cytosol | 4.2.1.134 | WP_078019209.1 or WP_078020137.1 or WP_078020301.1 or WP_078020800.1 | -
3-hydroxyacyl-CoA dehydrogenase (3-oxooctadecanoyl-CoA), peroxisomal | 3-Oxooctadecanoyl-CoA + H+ + NADH ⇌ (S)-3-Hydroxyoctadecanoyl-CoA + NAD+ | cytosol | 1.1.1.35 | WP_078021539.1 | -
Acetyl-CoA C-acyltransferase (decanoyl-CoA) (r) | 3-Oxododecanoyl-CoA + CoA → Acetyl-CoA + Decanoyl-CoA (n-C10:0CoA) | cytosol | 2.3.1.9 | WP_078018165.1 or WP_078018220.1 or WP_078019744.1 or WP_078020910.1 | -
3-hydroxyacyl-CoA dehydrogenase (3-oxododecanoyl-CoA) | 3-Oxododecanoyl-CoA + H+ + NADH ⇌ (S)-3-Hydroxydodecanoyl-CoA + NAD+ | cytosol | 1.1.1.35 | WP_078021539.1 | -
3-hydroxyacyl-CoA dehydrogenase (3-oxododecanoyl-CoA) | (S)-3-Hydroxydodecanoyl-CoA + NAD+ → 3-Oxododecanoyl-CoA + H+ + NADH | cytosol | 1.1.1.35 | WP_078018233.1 | -

Genes: WP_078018165.1, WP_078018220.1, WP_078018454.1, WP_078019744.1, WP_078020910.1, WP_078021590.1, WP_078020445.1, WP_078021389.1, WP_078020484.1, WP_078020485.1, WP_078020846.1, WP_078017400.1, WP_078017403.1, WP_078017417.1, WP_078017433.1, WP_078018139.1, WP_078020343.1, WP_078020542.1, WP_078020912.1, WP_078019204.1, WP_078022238.1, WP_078019209.1, WP_078020137.1, WP_078020301.1, WP_078020800.1, WP_078018163.1, WP_078019941.1, WP_078021539.1, WP_078018233.1, WP_078020380.1, WP_078021069.1, WP_078017977.1

Subsystem: Membrane Lipid Metabolism